Entner-Doudoroff pathway in Azomonas agilis

Class: Carbohydrate metabolism. Proteins placed by automatic annotation (unreviewed entries).

Member: phosphogluconate dehydratase (EC 4.2.1.12). Genes: edd (LX59_00915, A0A562J189)
  6-phospho-D-gluconate = 2-dehydro-3-deoxy-6-phospho-D-gluconate + H2O [RHEA:17277]
